Organism: Methanocella conradii HZ254. Proteins placed by automatic annotation (unreviewed entries).

Sub-pathway: GMP from XMP (L-Gln route)
Step 1 of 1: GMP synthase (glutamine-hydrolyzing) (EC 6.3.5.2). Genes: guaA-1 (Mtc_0687, H8I8H5), guaA-2 (Mtc_0752, H8I998)
  XMP + L-glutamine + ATP + H2O = GMP + L-glutamate + AMP + diphosphate + 2 H(+) [RHEA:11680]

Pathway: GMP biosynthesis (purine metabolism) in Methanocella conradii HZ254.
